Protein modification > phosphorylation > protein aspartate phosphatase superfamily > FCP phosphatase families > subcluster H/CPL1-2 phosphatase
Spirodela polyrhiza, MapMan bin assignment (PLAZA 5.0)

Identifier: 18.4.26.1.5
Parent bin: Protein modification > phosphorylation > protein aspartate phosphatase superfamily > FCP phosphatase families

Genes assigned to this bin (2):
- Spipo16G0034100
- Spipo23G0002600
